L-lysine biosynthesis via DAP pathway in Parvularcula bermudensis HTCC2503

Class: Amino-acid biosynthesis. Proteins placed by automatic annotation (unreviewed entries).

Sub-pathway: (S)-tetrahydrodipicolinate from L-aspartate
Step 1 of 4: aspartate kinase (EC 2.7.2.4). Genes: PB2503_12764 (E0TFN0)
  L-aspartate + ATP = 4-phospho-L-aspartate + ADP [RHEA:23776]
Step 2 of 4: aspartate-semialdehyde dehydrogenase (EC 1.2.1.11). Genes: asd (PB2503_03357, E0TDJ2)
  L-aspartate 4-semialdehyde + phosphate + NADP(+) = 4-phospho-L-aspartate + NADPH + H(+) [RHEA:24284]
Step 3 of 4: 4-hydroxy-tetrahydrodipicolinate synthase (EC 4.3.3.7). Genes: dapA (PB2503_11989, E0TEG9)
  L-aspartate 4-semialdehyde + pyruvate = (2S,4S)-4-hydroxy-2,3,4,5-tetrahydrodipicolinate + H2O + H(+) [RHEA:34171]
Step 4 of 4: 4-hydroxy-tetrahydrodipicolinate reductase (EC 1.17.1.8). Genes: dapB (PB2503_04152, E0TEM2)
  (S)-2,3,4,5-tetrahydrodipicolinate + NAD(+) + H2O = (2S,4S)-4-hydroxy-2,3,4,5-tetrahydrodipicolinate + NADH + H(+) [RHEA:35323]
  (S)-2,3,4,5-tetrahydrodipicolinate + NADP(+) + H2O = (2S,4S)-4-hydroxy-2,3,4,5-tetrahydrodipicolinate + NADPH + H(+) [RHEA:35331]

Sub-pathway: LL-2,6-diaminopimelate from (S)-tetrahydrodipicolinate (succinylase route)
Step 1 of 3: 2,3,4,5-tetrahydropyridine-2,6-dicarboxylate N-succinyltransferase (EC 2.3.1.117). Genes: dapD (PB2503_03957, E0TE45)
  (S)-2,3,4,5-tetrahydrodipicolinate + succinyl-CoA + H2O = (S)-2-succinylamino-6-oxoheptanedioate + CoA [RHEA:17325]

Sub-pathway: DL-2,6-diaminopimelate from LL-2,6-diaminopimelate
Step 1 of 1: diaminopimelate epimerase (EC 5.1.1.7). Genes: dapF (PB2503_04067, E0TEK5)
  (2S,6S)-2,6-diaminopimelate = meso-2,6-diaminopimelate [RHEA:15393]

Sub-pathway: L-lysine from DL-2,6-diaminopimelate
Step 1 of 1: diaminopimelate decarboxylase (EC 4.1.1.20). Genes: lysA (PB2503_05107, E0TFT1)
  meso-2,6-diaminopimelate + H(+) = L-lysine + CO2 [RHEA:15101]
